Organism: Eudyptes chrysocome. Proteins placed by automatic annotation (unreviewed entries).

Member: phosphatidylinositol-4,5-bisphosphate 3-kinase (EC 2.7.1.153); non-specific serine/threonine protein kinase (EC 2.7.11.1); phosphatidylinositol 3-kinase (EC 2.7.1.137); phosphatidylinositol-4-phosphate 3-kinase (EC 2.7.1.154). Genes: PIK3CG (FQV12_0006373, A0A8J4L5Q7)
  a 1,2-diacyl-sn-glycero-3-phospho-(1D-myo-inositol-4,5-bisphosphate) + ATP = a 1,2-diacyl-sn-glycero-3-phospho-(1D-myo-inositol-3,4,5-trisphosphate) + ADP + H(+) [RHEA:21292]
  L-seryl-[protein] + ATP = O-phospho-L-seryl-[protein] + ADP + H(+) [RHEA:17989]
  a 1,2-diacyl-sn-glycero-3-phospho-(1D-myo-inositol) + ATP = a 1,2-diacyl-sn-glycero-3-phospho-(1D-myo-inositol-3-phosphate) + ADP + H(+) [RHEA:12709]
  a 1,2-diacyl-sn-glycero-3-phospho-(1D-myo-inositol 4-phosphate) + ATP = a 1,2-diacyl-sn-glycero-3-phospho-(1D-myo-inositol-3,4-bisphosphate) + ADP + H(+) [RHEA:18373]
Member: phosphatidylinositol-4,5-bisphosphate 3-kinase (EC 2.7.1.153); phosphatidylinositol 3-kinase (EC 2.7.1.137). Genes: Pik3cd (FQV12_0010588, A0A8J4KGD6)
  a 1,2-diacyl-sn-glycero-3-phospho-(1D-myo-inositol-4,5-bisphosphate) + ATP = a 1,2-diacyl-sn-glycero-3-phospho-(1D-myo-inositol-3,4,5-trisphosphate) + ADP + H(+) [RHEA:21292]
  1-octadecanoyl-2-(5Z,8Z,11Z,14Z)-eicosatetraenoyl-sn-glycero-3-phospho-1D-myo-inositol 4,5-bisphosphate + ATP = 1-octadecanoyl-2-(5Z,8Z,11Z,14Z-eicosatetraenoyl)-sn-glycero-3-phospho-(1D-myo-inositol 3,4,5-triphosphate) + ADP + H(+) [RHEA:43396]
  a 1,2-diacyl-sn-glycero-3-phospho-(1D-myo-inositol) + ATP = a 1,2-diacyl-sn-glycero-3-phospho-(1D-myo-inositol-3-phosphate) + ADP + H(+) [RHEA:12709]

Pathway: phosphatidylinositol phosphate biosynthesis (phospholipid metabolism) in Eudyptes chrysocome.
